Organism: Malus domestica
Source: MapMan bin assignment (PLAZA 5.0)

Gamma-glutamyl:cysteine ligase (2):
MD06G1082500, MD14G1104000

Synthetase (2):
MD04G1210100 MD12G1224500

MapMan bin: Redox homeostasis > glutathione-based redox regulation > glutathione biosynthesis
Identifier: 10.3.1
Parent bin: Redox homeostasis > glutathione-based redox regulation
Child terms with annotated genes: Redox homeostasis > glutathione-based redox regulation > glutathione biosynthesis > gamma-glutamyl:cysteine ligase (2); Redox homeostasis > glutathione-based redox regulation > glutathione biosynthesis > glutathione synthetase (GS) (2)
